Organism: Drosophila melanogaster
EC: 4.1.1.33

## Reactions catalysed
Adenosine triphosphate + (R)-5-Diphosphomevalonic acid => Adenosine diphosphate + Phosphoric acid + Isopentenyl diphosphate  + Carbon dioxide

## Function
Performs the first committed step in the biosynthesis of isoprenes.

Enzyme or complex: Diphosphomevalonate decarboxylase (Mvd, UniProt Q9VXQ3)